EMBL GEMs Colwellia mytili KCTC 52417: Carbohydrates and related molecules
Organism: Colwellia mytili KCTC 52417
3 reactions and 2 genes.
The model file names no subsystems; reactions are grouped by the subsystem or pathway that their identifiers have in BiGG, VMH, KEGG or MetaCyc, so a group may be only a fragment of its pathway.

1. Alpha amylase, EC 3.2.1.1
   Starch -> Dextrin  (extracellular space)
   Genes: WP_085297986.1

2. Glyoxalate carboligase, EC 4.1.1.47
   2 Glyoxylate + H+ -> CO2 + 2 Hydroxy 3 oxopropanoate  (cytosol)

3. 2 hydroxy 3 oxopropionate reductase  NAD, EC 1.1.1, 1.1.1.60
   (R)-Glycerate + NAD+ <-> H+ + NADH + 2 Hydroxy 3 oxopropanoate  (cytosol)
   Genes: WP_085299701.1